Organism: Mycolicibacterium holsaticum. Proteins placed by automatic annotation (unreviewed entries).

Sub-pathway: ppGpp from GTP
Step 1 of 2: GTP diphosphokinase (EC 2.7.6.5). Genes: BHQ17_04300 (A0A1E3S0C0)
  GTP + ATP = guanosine 3'-diphosphate 5'-triphosphate + AMP [RHEA:22088]

Pathway: ppGpp biosynthesis (purine metabolism) in Mycolicibacterium holsaticum.
